Protein translocation > chloroplast > outer envelope TOC translocation system > translocation channel (Toc75-III)
Brassica napus, MapMan bin assignment (PLAZA 5.0)

Identifier: 23.1.2.1
Parent bin: Protein translocation > chloroplast > outer envelope TOC translocation system

Genes assigned to this bin (6):
- A01p26080
- A06p20820
- A10p16480
- C01p33160
- C03p70910
- C09p51560
